Organism: Mycobacterium angelicum. Proteins placed by automatic annotation (unreviewed entries).

Sub-pathway: FMN from riboflavin (ATP route)
Step 1 of 1: riboflavin kinase (EC 2.7.1.26); FAD synthase (EC 2.7.7.2). Genes: BST12_03045 (A0A1X0A5C6)
  riboflavin + ATP = FMN + ADP + H(+) [RHEA:14357]
  FMN + ATP + H(+) = FAD + diphosphate [RHEA:17237]

Pathway: FMN biosynthesis (cofactor biosynthesis) in Mycobacterium angelicum.
